Organism: Setaria italica
Source: MapMan bin assignment (PLAZA 5.0)

Genes assigned to this bin (1):
- Seita.3G349600

MapMan bin: Chromatin organisation > organelle machinery > plastid nucleoid-associated activities > DNA-binding factor (PEND)
Identifier: 12.6.2.1
Parent bin: Chromatin organisation > organelle machinery > plastid nucleoid-associated activities
